Coenzyme A biosynthesis in Nocardia transvalensis

Class: Cofactor biosynthesis. Proteins placed by automatic annotation (unreviewed entries).

Sub-pathway: CoA from (R)-pantothenate
Step 1 of 5: pantothenate kinase (EC 2.7.1.33). Genes: coaX (BJY24_002209, A0A7W9PC10), coaA (BJY24_001468, A0A7W9UGY1)
  (R)-pantothenate + ATP = (R)-4'-phosphopantothenate + ADP + H(+) [RHEA:16373]
Step 3 of 5: phosphopantothenoylcysteine decarboxylase (EC 4.1.1.36); phosphopantothenate--cysteine ligase (CTP) (EC 6.3.2.5). Genes: coaBC (BJY24_004735, A0A7W9PHI6)
  N-[(R)-4-phosphopantothenoyl]-L-cysteine + H(+) = (R)-4'-phosphopantetheine + CO2 [RHEA:16793]
  (R)-4'-phosphopantothenate + L-cysteine + CTP = N-[(R)-4-phosphopantothenoyl]-L-cysteine + CMP + diphosphate + H(+) [RHEA:19397]
Step 4 of 5: pantetheine-phosphate adenylyltransferase (EC 2.7.7.3). Genes: coaD (BJY24_000519, A0A7W9P917)
  (R)-4'-phosphopantetheine + ATP + H(+) = 3'-dephospho-CoA + diphosphate [RHEA:19801]
Step 5 of 5: dephospho-CoA kinase (EC 2.7.1.24). Genes: coaE (BJY24_006693, A0A7W9PKN1)
  3'-dephospho-CoA + ATP = ADP + CoA + H(+) [RHEA:18245]
